Protein modification > glycosylation > N-linked glycosylation > dolichol-phosphate-linked oligosaccharide precursor assembly > alpha-1,2 glucosyltransferase (ALG10)
Oryza sativa Japonica Group, MapMan bin assignment (MapMan store resource 541)

Identifier: 18.1.1.4.11
Parent bin: Protein modification > glycosylation > N-linked glycosylation > dolichol-phosphate-linked oligosaccharide precursor assembly

Genes assigned to this bin (1):
- LOC4336325 (dol-P-Glc:Glc(2)Man(9)GlcNAc(2)-PP-Dol alpha-1,2-glucosyltransferase)
